A KEGG organism pathway
Organism: Picrophilus oshimae (Prokaryotes > Archaea > Thermoplasmatota > Picrophilus)
The steps and any description are KEGG's general ones. This genome's genes are matched to them by orthology.

## Reactions
* Carbamoyl phosphate => Carbamate. ATP + Carbamate <=> ADP + Carbamoyl phosphate (R01395, EC 2.7.2.2). Catalysed by carbamate kinase: PTO0590.
* Ammonia => L-Glutamine. ATP + L-Glutamate + Ammonia <=> ADP + Orthophosphate + L-Glutamine (R00253, EC 6.3.1.2). Catalysed by glutamine synthetase: PTO0533.
* L-Glutamate <=> Ammonia. L-Glutamate + NAD+ + H2O <=> 2-Oxoglutarate + Ammonia + NADH + H+ (R00243, EC 1.4.1.3). Catalysed by glutamate dehydrogenase (NAD(P)+): PTO1315.
* L-Glutamate <=> Ammonia. L-Glutamate + NADP+ + H2O <=> 2-Oxoglutarate + Ammonia + NADPH + H+ (R00248, EC 1.4.1.3). Catalysed by glutamate dehydrogenase (NAD(P)+): PTO1315.

The pathway described above: Nitrogen metabolism - Picrophilus oshimae
KEGG pathway pto00910
Class: Metabolism > Energy metabolism

The biological process of the nitrogen cycle is a complex interplay among different microorganisms catalyzing different reactions, where nitrogen is found in various oxidation states ranging from +5 in nitrate to -3 in ammonia. The core nitrogen cycle involves four reduction pathways and two oxidation pathways. Nitrogen fixation is the process of reducing atmospheric molecular nitrogen to ammonia, a biologically useful reduced form incorporated into amino acids and other vital compounds. The ability of fixing atmospheric nitrogen by the nitrogenase enzyme complex is present in restricted prokaryotes (diazotrophs). The other reduction pathways are assimilatory nitrate reduction and dissimilatory nitrate reduction both for conversion to ammonia, and denitrification. Denitrification is a respiration in which nitrate or nitrite is reduced as a terminal electron acceptor under low oxygen or anoxic conditions, producing gaseous nitrogen compounds (N2, NO and N2O) to the atmosphere. The two oxidation pathways are nitrification and anaerobic ammonium oxidation (anammox). Nitrification is the oxidation of ammonia (NH3) with oxygen into nitrite followed by the oxidation of nitrite into nitrate. The first step is performed by ammonia-oxidizing microorganisms (e.g., Nitrosomonas and Nitrosococcus) and the second step by nitrite-oxidizing microorganisms (e.g., Nitrobacter). Anammox is a biochemical process of oxidizing ammonium (NH4+) into dinitrogen gas (N2) using nitrite as an electron acceptor. It occurs in the anammoxosome, a membrane bound compartment inside the cytoplasm, of anammox bacteria (e.g., Planctomycetes).
